microRNA family: miR-452 (seed ACUGUUU)
Species: Pan troglodytes
Database: TargetScanHuman 8.0
Description: Members: ptr-miR-452 AACUGUUUGCAGAGGAAACUGA
Method: default predictions from seed matches in 3' UTRs; a lower score predicts stronger repression; sites lie in this species' sequence aligned to the human 3' UTR, and genes are matched by the human symbol

Cumulative weighted context++ score -0.4 or lower (25):
AC023632.1, AC117395.1, ADD3, ANAPC4, ARF4, ARMC10, BRMS1L, CCN6, DACT1, DR1, FAM8A1, FLJ20373, HAT1, HMGB3, IMMP2L, INTS8, KLF7, MAB21L2, PURA, RFK, RP11-127H5.1, SCXA, SCXB, TNFSF13B, ZNF644

Score from -0.4 to -0.2 (71):
CAMK2G, RYK, VEGFA, BZW1, QPCT, RAB30, COL23A1, CPEB1, GRM3, NKIRAS1, EEF1AKMT2, PGM2L1, MAP1LC3B, LIN7C, CNPPD1, ELAVL2, TMEM147, RNF139, RPA1, ANKRD27, SNX18, NRG1, RAD23B, PACSIN2, TMEM255A,
CCNO, C16orf87, PLPP6, SKP1, RAB21, TENT4B, EPS8, SCOC, CHD2, MMGT1, PAIP1, SUMO3, VAPB, KBTBD7, CYTH3, ANKS1B, ACTR3, PHF6, NAA15, XKR6, OAZ2, IL6ST, GDF11, ZNF462, TMEM229B,
TRIQK, PPP3CB, SF3B1, NAP1L5, SLC10A2, AC074091.13, YIPF4, CACNA2D1, DHX40, ZBTB7C, CASD1, LDLRAD3, ZNF532, ANKRD10, SEC23A, SLC30A1, NREP, MXD1, CDKN1B, MB21D2, TMOD2

Score weaker than -0.2, or not scored (239):
ABHD5, ABI2, AC140061.12, ADAMTS5, ADARB2, ADRA2A, AEBP2, AGFG1, AK3, AMOTL2, ANK2, ANKH, ANKRD28, AP5M1, ARHGEF17, ARIH1, ASPNAT, ATP2B1, ATP5PB, ATXN1L, ATXN7L3B, B3GAT2, BCLAF3, BDNF, BICD2,
BTF3L4, C11orf87, C12orf4, C16orf72, C1orf35, C2ORF15, C5orf64, C7orf26, CACNA2D2, CAMLG, CAND1, CANX, CCDC39, CCNT2, CD180, CD28, CDH7, CELF2, CEP57L1, CERS6, CHN1, CLYBL, CNP, CNTN2, COLEC10,
COPS2, CRKL, CYBRD1, DAG1, DARS1, DCLK1, DCPS, DCUN1D1, DPY19L1, DYRK1A, DYRK2, E2F3, EIF4E3, ELFN2, EPB41L1, ERBB4, ESRRG, ETFBKMT, ETV5, EVI5, FAM162B, FBXO11, FBXW2, FGD4, FHL5,
FLRT2, FOXB1, FOXL1, FOXP2, FRK, FRMPD4, FUBP1, GABPA, GALNT13, GMCL1, GPAT4, GPLD1, GPR22, GRIN3A, HIPK2, HMBOX1, HOXA3, HOXC13, HP1BP3, HPCAL4, HYCC1, IGF1, IGF2BP2, IL20RA, INHBA,
IREB2, ITGA6, KCNB1, KCNN3, KDM7A, KIT, KLF10, KLF12, KPNA4, LAMC1, LHX1, LONRF3, MAPK1, MATR3, MBOAT2, MEF2C, MEIS1, MGRN1, MIPOL1, MLEC, MSANTD4, MSRB3, MTCL1, MTCL3, MTF2,
NANOS1, NAPEPLD, NAV3, NCOA7, NCS1, NEUROD6, NNMT, NPEPPS, P2RY1, PABPC1, PACS2, PAQR9, PARVB, PAX3, PCDH17, PDE4D, PDZD8, PEX7, PGK1, PHF21A, PISD, PKN2, POU6F1, PPIP5K2, PPP1R10,
PPP1R12B, PRDM16, PRMT7, PRP4K, PSMB5, PTPN4, PTPRJ, RAB11A, RAB11FIP4, RAD52, RANBP6, RAPGEF1, RBM28, RCOR1, RERE, REXO1, RGMB, RGP1, RGS7BP, RIC1, RIMKLA, RNF111, RNF157, RNF169, ROBO2,
RORA, RPS6KA3, SAMD4A, SAMD8, SDC2, SEC61A2, SERTAD2, SETD9, SLC14A1, SLC23A2, SLC7A11, SMAD2, SMARCA5, SMTNL2, SNAP25, SOCS5, SOX5, SPATS2, SPRYD7, SPTLC2, ST3GAL2, ST8SIA2, STAT5A, STC1, STIM2,
SULF1, SUPT6H, SYPL2, SYVN1, TCAIM, TCF20, TEAD1, TENM1, TENT5C, TFAP2B, THBD, THRB, TIMP2, TIMP3, TLK1, TLL2, TMBIM6, TMCC1, TMED8, TNIK, TNPO1, TOP2B, TPRG1, TRABD2B, TRIM24,
UBE3A, WNT5A, XPOT, XYLB, XYLT1, ZBTB16, ZBTB20, ZC3H6, ZFP91, ZIC4, ZKSCAN1, ZNF148, ZNF592, ZZZ3
